Organism: Streptomyces corchorusii. Proteins placed by automatic annotation (unreviewed entries).

Sub-pathway: glycine from L-threonine
Step 1 of 2: L-threonine 3-dehydrogenase (EC 1.1.1.103). Genes: tdh (AQJ11_06775, A0A124HPD2)
  L-threonine + NAD(+) = (2S)-2-amino-3-oxobutanoate + NADH + H(+) [RHEA:13161]
Step 2 of 2: glycine C-acetyltransferase (EC 2.3.1.29). Genes: kbl (AQJ11_06780, A0A124HPD9)
  glycine + acetyl-CoA = (2S)-2-amino-3-oxobutanoate + CoA [RHEA:20736]

Pathway: L-threonine degradation via oxydo-reductase pathway (amino-acid degradation) in Streptomyces corchorusii.
